# Solute transport > primary active transport > VHP PPase family > proton-translocating pyrophosphatase (VHP1)

Organism: Capsicum annuum
Source: MapMan bin assignment (PLAZA 5.0)

Genes assigned to this bin (5):
CAN.G1490.20, CAN.G1715.9, CAN.G407.14, CAN.G467.21, CAN.G551.68

Identifier: 24.1.4.1
Parent bin: Solute transport > primary active transport > VHP PPase family
